Organism: Agromyces albus. Proteins placed by automatic annotation (unreviewed entries).

Sub-pathway: L-homoserine from L-aspartate
Step 1 of 3: aspartate kinase (EC 2.7.2.4). Genes: ESP51_05115 (A0A4Q2L2D0)
  L-aspartate + ATP = 4-phospho-L-aspartate + ADP [RHEA:23776]
Step 2 of 3: aspartate-semialdehyde dehydrogenase (EC 1.2.1.11). Genes: asd (ESP51_05110, A0A4Q2L2C8)
  L-aspartate 4-semialdehyde + phosphate + NADP(+) = 4-phospho-L-aspartate + NADPH + H(+) [RHEA:24284]
Step 3 of 3: homoserine dehydrogenase (EC 1.1.1.3). Genes: ESP51_19315 (A0A4Q2KQX7), ESP51_10355 (A0A4Q2L1Z1)
  L-homoserine + NAD(+) = L-aspartate 4-semialdehyde + NADH + H(+) [RHEA:15757]
  L-homoserine + NADP(+) = L-aspartate 4-semialdehyde + NADPH + H(+) [RHEA:15761]

Sub-pathway: L-methionine from L-homocysteine (MetE route)
Step 1 of 1: 5-methyltetrahydropteroyltriglutamate--homocysteine S-methyltransferase (EC 2.1.1.14). Genes: metE (ESP51_17255, A0A4Q2KUX1)
  5-methyltetrahydropteroyltri-L-glutamate + L-homocysteine = tetrahydropteroyltri-L-glutamate + L-methionine [RHEA:21196]

Pathway: L-methionine biosynthesis via de novo pathway (amino-acid biosynthesis) in Agromyces albus.
